Pathway: Phenazine biosynthesis - Mycolicibacterium phlei
KEGG pathway mphl00405
Organism: Mycolicibacterium phlei (Prokaryotes > Bacteria > Actinomycetota > Mycolicibacterium)
Genes are placed on KEGG's reference pathway by orthology. The organism may not use every step.
Only part of this genome's gene assignments is listed here.
Class: Metabolism > Biosynthesis of other secondary metabolites

## Reactions
* Chorismate => Anthranilate. Chorismate + L-Glutamine <=> Anthranilate + Pyruvate + L-Glutamate (R00986, EC 4.1.3.27). Catalysed by anthranilate synthase component I: trpE (MPHLCCUG_02801).
